Organism: Lactobacillus kimbladii. Proteins placed by automatic annotation (unreviewed entries).

Member: formate--tetrahydrofolate ligase (EC 6.3.4.3). Genes: fhs (JF75_09610, A0A0F4LHI2)
  (6S)-5,6,7,8-tetrahydrofolate + formate + ATP = (6R)-10-formyltetrahydrofolate + ADP + phosphate [RHEA:20221]
Member: methenyltetrahydrofolate cyclohydrolase (EC 3.5.4.9); methylenetetrahydrofolate dehydrogenase (NADP(+)) (EC 1.5.1.5). Genes: folD1 (JF75_11900, A0A0F4LIB5)
  (6R)-5,10-methenyltetrahydrofolate + H2O = (6R)-10-formyltetrahydrofolate + H(+) [RHEA:23700]
  (6R)-5,10-methylene-5,6,7,8-tetrahydrofolate + NADP(+) = (6R)-5,10-methenyltetrahydrofolate + NADPH [RHEA:22812]

Pathway: tetrahydrofolate interconversion (one-carbon metabolism) in Lactobacillus kimbladii.
